Pathway: Monobactam biosynthesis - Cohnella sp. LGH
KEGG pathway cohl00261
Organism: Cohnella sp. LGH (Prokaryotes > Bacteria > Bacilli > Cohnella)
Genes are placed on KEGG's reference pathway by orthology. The organism may not use every step.
Only part of this genome's gene assignments is listed here.
Class: Metabolism > Biosynthesis of other secondary metabolites

Reactions:
* L-Aspartate => 4-Phospho-L-aspartate. ATP + L-Aspartate <=> ADP + 4-Phospho-L-aspartate (R00480, EC 2.7.2.4). Catalysed by aspartate kinase: dapG (J4772_16330).
* Sulfate => Adenylyl sulfate. ATP + Sulfate <=> Diphosphate + Adenylyl sulfate (R00529, EC 2.7.7.4). Catalysed by sulfate adenylyltransferase: sat (J4772_32345).
* (2S,4S)-4-Hydroxy-2,3,4,5-tetrahydrodipicolinate => 2,3,4,5-Tetrahydrodipicolinate. 2,3,4,5-Tetrahydrodipicolinate + NAD+ + H2O <=> (2S,4S)-4-Hydroxy-2,3,4,5-tetrahydrodipicolinate + NADH + H+ (R04198, EC 1.17.1.8). Catalysed by 4-hydroxy-tetrahydrodipicolinate reductase: J4772_11085.
* (2S,4S)-4-Hydroxy-2,3,4,5-tetrahydrodipicolinate => 2,3,4,5-Tetrahydrodipicolinate. 2,3,4,5-Tetrahydrodipicolinate + NADP+ + H2O <=> (2S,4S)-4-Hydroxy-2,3,4,5-tetrahydrodipicolinate + NADPH + H+ (R04199, EC 1.17.1.8). Catalysed by 4-hydroxy-tetrahydrodipicolinate reductase: J4772_11085.

Other genes on the map:
* asd (J4772_14660): aspartate-semialdehyde dehydrogenase [K00133; EC 1.2.1.11]
